# Glycosphingolipid biosynthesis - ganglio series - Poeciliopsis prolifica (blackstripe livebearer)
KEGG pathway pprl00604
Organism: Poeciliopsis prolifica (blackstripe livebearer) (Eukaryotes > Animals > Fishes > other Teleostei)
The steps and any description are KEGG's general ones. This genome's genes are matched to them by orthology.
Class: Metabolism > Glycan biosynthesis and metabolism

Glycosphingolipid biosynthesis, ganglio series, LacCer => GT3 (module M00069, complete in this genome):
1. Lactosylceramide => GM3. CMP-N-acetylneuraminate + Lactosylceramide <=> CMP + GM3 (R05937, EC 2.4.3.9). Catalysed by lactosylceramide alpha-2,3-sialyltransferase (sialyltransferase 9): st3gal5 (129362956).
2. GM3 => GD3. CMP-N-acetylneuraminate + GM3 <=> CMP + GD3 (R05940, EC 2.4.3.8). Catalysed by alpha-N-acetylneuraminate alpha-2,8-sialyltransferase (sialyltransferase 8A): st8sia1 (129375504).
3. GD3 => GT3. CMP-N-acetylneuraminate + GD3 <=> CMP + GT3 (R05947, EC 2.4.3.8). Catalysed by alpha-N-acetyl-neuraminate alpha-2,8-sialyltransferase (sialyltransferase 8E): st8sia5 (129374125); alpha-N-acetylneuraminate alpha-2,8-sialyltransferase (sialyltransferase 8A): st8sia1.

Further reactions:
  Lactosylceramide => GA2. UDP-N-acetyl-D-galactosamine + Lactosylceramide <=> UDP + GA2 (R05938, EC 2.4.1.92). Catalysed by (N-Acetylneuraminyl)-galactosylglucosylceramide N-acetylgalactosaminyltransferase: b4galnt1b (129357775), b4galnt1a (129372481).
  GA2 => Asialo-GM1. UDP-D-galactose + GA2 <=> UDP + Asialo-GM1 (R05956, EC 2.4.1.62). Catalysed by ganglioside galactosyltransferase: b3galt4 (129370169).
  Asialo-GM1 => GM1b. CMP-N-acetylneuraminate + Asialo-GM1 <=> CMP + GM1b (R05957, EC 2.4.3.2). Catalysed by beta-galactoside alpha-2,3-sialyltransferase (sialyltransferase 4A): 129376364; beta-galactoside alpha-2,3-sialyltransferase (sialyltransferase 4B): st3gal2 (129358485).
  GM1b => GD1c. CMP-N-acetylneuraminate + GM1b <=> CMP + GD1c (R05958). Catalysed by alpha-N-acetyl-neuraminate alpha-2,8-sialyltransferase (sialyltransferase 8E): st8sia5.
  GM1b => GD1a. CMP-N-acetylneuraminate + GM1b <=> CMP + GD1a (R05959, EC 2.4.3.7). Catalysed by N-acetylgalactosaminide alpha-2,6-sialyltransferase (sialyltransferase 7C): st6galnac3 (129378025); N-acetylgalactosaminide alpha-2,6-sialyltransferase (sialyltransferase 7D): st6galnac4 (129374246); N-acetylgalactosaminide alpha-2,6-sialyltransferase (sialyltransferase 7E): st6galnac5b (129374421), st6galnac5a (129378022); N-acetylgalactosaminide alpha-2,6-sialyltransferase (sialyltransferase 7F): st6galnac6 (129374245).
  GM3 => GM2. UDP-N-acetyl-D-galactosamine + GM3 <=> UDP + GM2 (R05939, EC 2.4.1.92). Catalysed by (N-Acetylneuraminyl)-galactosylglucosylceramide N-acetylgalactosaminyltransferase: b4galnt1b, b4galnt1a.
  GM2 => GM1. UDP-D-galactose + GM2 <=> UDP + GM1 (R05941, EC 2.4.1.62). Catalysed by ganglioside galactosyltransferase: b3galt4.
  GM1 => GD1a. CMP-N-acetylneuraminate + GM1 <=> CMP + GD1a (R05942, EC 2.4.3.2). Catalysed by beta-galactoside alpha-2,3-sialyltransferase (sialyltransferase 4A): 129376364; beta-galactoside alpha-2,3-sialyltransferase (sialyltransferase 4B): st3gal2.
  GD1a => GT1a. CMP-N-acetylneuraminate + GD1a <=> CMP + GT1a (R05943, EC 2.4.3.-). Catalysed by alpha-N-acetyl-neuraminate alpha-2,8-sialyltransferase (sialyltransferase 8E): st8sia5.
  GD1a => GT1aalpha. CMP-N-acetylneuraminate + GD1a <=> CMP + GT1aalpha (R05945). Catalysed by N-acetylgalactosaminide alpha-2,6-sialyltransferase (sialyltransferase 7F): st6galnac6.
  GM1 => GM2. GM1 + H2O <=> GM2 + D-Galactose (R06010, EC 3.2.1.23). Catalysed by beta-galactosidase: glb1 (129366905).
  GM2 => GM3. GM2 + H2O <=> GM3 + N-Acetyl-D-galactosamine (R06004, EC 3.2.1.52). Catalysed by hexosaminidase: hexa (129363390), hexb (129374261).
  GD3 => GD2. UDP-N-acetyl-D-galactosamine + GD3 <=> UDP + GD2 (R05946, EC 2.4.1.92). Catalysed by (N-Acetylneuraminyl)-galactosylglucosylceramide N-acetylgalactosaminyltransferase: b4galnt1b, b4galnt1a.
  GD2 => GD1b. UDP-D-galactose + GD2 <=> UDP + GD1b (R05948, EC 2.4.1.62). Catalysed by ganglioside galactosyltransferase: b3galt4.
  GD1b => GT1b. CMP-N-acetylneuraminate + GD1b <=> CMP + GT1b (R05949, EC 2.4.3.2). Catalysed by beta-galactoside alpha-2,3-sialyltransferase (sialyltransferase 4A): 129376364; beta-galactoside alpha-2,3-sialyltransferase (sialyltransferase 4B): st3gal2.
  GT1b => GQ1b. CMP-N-acetylneuraminate + GT1b <=> CMP + GQ1b (R05950, EC 2.4.99.-). Catalysed by alpha-N-acetyl-neuraminate alpha-2,8-sialyltransferase (sialyltransferase 8E): st8sia5.
  GT1b => GQ1balpha. CMP-N-acetylneuraminate + GT1b <=> CMP + GQ1balpha (R05951). Catalysed by N-acetylgalactosaminide alpha-2,6-sialyltransferase (sialyltransferase 7F): st6galnac6.
  GT3 => GT2. UDP-N-acetyl-D-galactosamine + GT3 <=> UDP + GT2 (R05952, EC 2.4.1.92). Catalysed by (N-Acetylneuraminyl)-galactosylglucosylceramide N-acetylgalactosaminyltransferase: b4galnt1b, b4galnt1a.
  GT2 => GT1c. UDP-D-galactose + GT2 <=> UDP + GT1c (R05953, EC 2.4.1.62). Catalysed by ganglioside galactosyltransferase: b3galt4.

Other genes on the map:
  slc33a1 (129358805): acetyl-coenzyme A transporter 1 [K03372; EC 2.3.1.-]

Modules complete in this genome:
  Glycosphingolipid biosynthesis, ganglio series, LacCer => GT3 (M00069)
